Organism: Davidia involucrata
Source: MapMan bin assignment (PLAZA 5.0)

Genes assigned to this bin (2):
- Dinv12337
- Dinv31756

MapMan bin: Cell cycle organisation > mitosis and meiosis > sister chromatid separation > cohesin establishment > N-acetyltransferase cohesin cofactor (CTF7)
Identifier: 13.3.4.3.3
Parent bin: Cell cycle organisation > mitosis and meiosis > sister chromatid separation > cohesin establishment
